Protein homeostasis > ubiquitin-proteasome system > 26S proteasome > 19S regulatory particle > lid subcomplex > regulatory component RPN7
Cucumis sativus, MapMan bin assignment (MapMan store resource 536)

Identifier: 19.2.5.2.2.4
Parent bin: Protein homeostasis > ubiquitin-proteasome system > 26S proteasome > 19S regulatory particle > lid subcomplex

Genes assigned to this bin (1):
- csav3_1g009320
